MapMan bin: Protein modification > protein folding
Species: Physcomitrium patens
Database: MapMan bin assignment (PLAZA 5.0)
Identifier: 18.13
Parent bin: Protein modification
Child terms with annotated genes: Protein modification > protein folding > protein folding catalyst (Cyclophilin) (36); Protein modification > protein folding > protein folding catalyst (FKBP) (21); Protein modification > protein folding > nascent polypeptide chaperone (TF) (2); Protein modification > protein folding > peptidyl-prolyl isomerase (Parvulin) (4)

Protein modification > protein folding > protein folding catalyst (Cyclophilin) (36):
- LOC112275618 (peptidyl-prolyl cis-trans isomerase B)
- LOC112289955 (peptidyl-prolyl cis-trans isomerase CYP40)
- LOC112272628 (peptidyl-prolyl cis-trans isomerase CYP57)
- LOC112286976 (peptidyl-prolyl cis-trans isomerase CYP38, chloroplastic)
- Pp3c6_24150
- Pp3c11_21390
- LOC112283418 (uncharacterized LOC112283418)
- LOC112275583 (peptidyl-prolyl cis-trans isomerase CYP18-2)
- LOC112284518 (peptidyl-prolyl cis-trans isomerase)
- Pp3c12_5480
- LOC112280017 (peptidyl-prolyl cis-trans isomerase CYP37, chloroplastic)
- LOC112272957 (peptidyl-prolyl cis-trans isomerase CYP18-2)
- LOC112288198 (peptidyl-prolyl cis-trans isomerase CYP22)
- LOC112274984 (peptidyl-prolyl cis-trans isomerase)
- LOC112292015 (peptidyl-prolyl cis-trans isomerase CYP38, chloroplastic)
- LOC112290321 (peptidyl-prolyl cis-trans isomerase A1)
- LOC112276714 (peptidyl-prolyl cis-trans isomerase CYP19-4)
- LOC112287697 (peptidyl-prolyl cis-trans isomerase CYP40)
- LOC112285221 (peptidyl-prolyl cis-trans isomerase A1)
- LOC112286378 (peptidyl-prolyl cis-trans isomerase)
- LOC112290464 (peptidyl-prolyl cis-trans isomerase CYP37, chloroplastic)
- Pp3c13_22770
- LOC112288156 (uncharacterized LOC112288156)
- LOC112288275 (peptidyl-prolyl cis-trans isomerase A1)
- LOC112278080 (peptidyl-prolyl cis-trans isomerase CYP38, chloroplastic)
- LOC112285015 (uncharacterized LOC112285015)
- LOC112282675 (uncharacterized LOC112282675)
- Pp3c4_14420
- LOC112291814 (peptidyl-prolyl cis-trans isomerase CYP18-1)
- LOC112290485 (uncharacterized LOC112290485)
- LOC112287013 (peptidyl-prolyl cis-trans isomerase CYP71)
- LOC112286032 (peptidyl-prolyl cis-trans isomerase CYP19-4)
- LOC112285297 (peptidyl-prolyl cis-trans isomerase CYP18-2)
- LOC112282843 (uncharacterized LOC112282843)
- LOC112274797 (peptidyl-prolyl cis-trans isomerase CYP18-2)
- LOC112276657 (peptidyl-prolyl cis-trans isomerase)

Protein modification > protein folding > protein folding catalyst (FKBP) (21):
LOC112286384 Pp3c7_15020 LOC112288190 LOC112273999 LOC112289581 LOC112292995 LOC112292894 LOC112286476 LOC112287365 Pp3c25_1450 LOC112293569 LOC112282968 Pp3c5_13790 LOC112294469 LOC112293074 LOC112292614 LOC112280945 Pp3c2_2300 LOC112290776 LOC112296124 LOC112274967

Protein modification > protein folding > nascent polypeptide chaperone (TF) (2):
LOC112279187, LOC112288710

Protein modification > protein folding > peptidyl-prolyl isomerase (Parvulin) (4):
- LOC112279375 (rhodanese-like/PpiC domain-containing protein 12, chloroplastic)
- LOC112277653 (uncharacterized LOC112277653)
- LOC112273307 (peptidyl-prolyl cis-trans isomerase Pin1)
- LOC112287189 (peptidyl-prolyl cis-trans isomerase Pin1)
